One subsystem of EMBL GEMs Cryptosporangium arvum DSM 44712, a genome-scale metabolic model of Cryptosporangium arvum DSM 44712: 3 reactions and 4 genes.
The model file names no subsystems; reactions are grouped by the subsystem or pathway that their identifiers have in BiGG, VMH, KEGG or MetaCyc, so a group may be only a fragment of its pathway.

- FMN + H+ + NADPH → NADP+ + Flavin mononucleotide reduced in the cytosol. FMN reductase  NADPH dependent, no gene assigned.
- 2 H+ [cytosol] + 0.5 O2 [cytosol] + Menaquinol 7 [cytosol] → H2O [cytosol] + 2 H+ [extracellular space] + Menaquinone 7 [cytosol]. Menaquinol oxidase  71 protons, encoded by WP_035848504.1 and WP_035857430.1.
- H+ + NADH + Menaquinone 7 → NAD+ + Menaquinol 7 in the cytosol. NADH dehydrogenase  Menaquinone 7  no proton, encoded by WP_035851128.1 or WP_063725660.1.

Subsystem: Membrane bioenergetics